Organism: Cuscuta australis. Proteins placed by automatic annotation (unreviewed entries).

Member: aldose 1-epimerase (EC 5.1.3.3). Genes: DM860_007778 (A0A328DWJ2), DM860_017312 (A0A328E2L5)
  alpha-D-glucose = beta-D-glucose [RHEA:10264]
Member: hexokinase (EC 2.7.1.1). Genes: DM860_004093 (A0A328CXY9)
  a D-hexose + ATP = a D-hexose 6-phosphate + ADP + H(+) [RHEA:22740]
  D-fructose + ATP = D-fructose 6-phosphate + ADP + H(+) [RHEA:16125]
Other members. Genes: DM860_008944 (A0A328D7F2), DM860_009900 (A0A328DF15), DM860_004920 (A0A328DQW6), DM860_013346 (A0A328DTF8)

Pathway: hexose metabolism (carbohydrate metabolism) in Cuscuta australis.
